Gut microbiome atlas model msp_1991: Nicotinate and nicotinamide metabolism
Organism: unclassified Lachnospiraceae (metagenomic species pangenome msp_1991)
13 reactions.
The model file names no subsystems; reactions are grouped by the subsystem or pathway that their identifiers have in BiGG, VMH, KEGG or MetaCyc, so a group may be only a fragment of its pathway.

1. NAD+ phosphohydrolase (rxn00076), EC 3.6.1.22, 3.6.1.9
   H2O + NAD → AMP + Nicotinamide ribonucleotide  (cytosol)

2. Nicotinamide ribonucleotide phosphohydrolase (rxn01670), EC 3.1.3.5
   H2O + Nicotinamide ribonucleotide → Phosphate + H+ + N-Ribosylnicotinamide  (cytosol)

3. N-Ribosylnicotinamide:orthophosphate ribosyltransferase (rxn01646), EC 2.4.2.1
   Phosphate + N-Ribosylnicotinamide ⇌ Nicotinamide + Ribose 1-phosphate  (cytosol)

4. Nicotinamide amidohydrolase (rxn00938), EC 3.5.1.19
   H2O + Nicotinamide → NH3 + Niacin  (cytosol)

5. Nicotinate D-ribonucleotide:pyrophosphate phosphoribosyltransferase (rxn01265), EC 2.4.2.11
   PPi + Nicotinate ribonucleotide ⇌ H+ + PRPP + Niacin  (cytosol)

6. Nicotinate D-ribonucleoside:orthophosphate ribosyltransferase (rxn01647), EC 2.4.2.1
   Phosphate + Nicotinate D-ribonucleoside ⇌ Niacin + Ribose 1-phosphate  (cytosol)

7. nicotinate:NADP+ 6-oxidoreductase (hydroxylating) (rxn01261), EC 1.17.1.5
   NADPH + H+ + 6-Hydroxynicotinate → H2O + NADP + Niacin  (cytosol)

8. 2,3-Dimethylmalate hydro-lyase (rxn02202), EC 4.2.1.85
   2,3-Dimethylmalate ⇌ H2O + Dimethylmaleic acid  (cytosol)

9. quinolinate synthase (rxn02988), EC 2.5.1.72
   Glycerone-phosphate + Iminoaspartate → 2 H2O + Phosphate + H+ + Quinolinate  (cytosol)

10. Deamido-NAD+:L-glutamine amido-ligase (AMP-forming) (rxn00190), EC 6.3.5.1
   H2O + ATP + L-Glutamine + Deamido-NAD → NAD + PPi + AMP + L-Glutamate  (cytosol)

11. Deamino-NAD+ nucleotidohydrolase (rxn02154), EC 3.6.1.9, 3.6.1.22
   H2O + Deamido-NAD → AMP + Nicotinate ribonucleotide  (cytosol)

12. ATP:nicotinamide-nucleotide adenylyltransferase (rxn02155), EC 2.7.7.1, 2.7.7.18
   ATP + Nicotinate ribonucleotide ⇌ PPi + Deamido-NAD  (cytosol)

13. Nicotinate D-ribonucleotide phosphohydrolase (rxn02400), EC 3.1.3.5
   H2O + Nicotinate ribonucleotide → Phosphate + H+ + Nicotinate D-ribonucleoside  (cytosol)